One subsystem of EMBL GEMs Streptococcus ratti FA 1 DSM 20564, a genome-scale metabolic model of Streptococcus ratti FA 1 DSM 20564: 4 reactions and 4 genes.
The model file names no subsystems; reactions are grouped by the subsystem or pathway that their identifiers have in BiGG, VMH, KEGG or MetaCyc, so a group may be only a fragment of its pathway.

1. Adenylate kinase (Inorganic triphosphate), EC 2.7.4.3
   AMP + Inorganic triphosphate <=> ADP + Diphosphate  (cytosol)
   Genes: WP_003086888.1

2. CMP deaminase, EC 3.5.4.12
   CMP + H+ + H2O => Ammonium + UMP  (cytosol)
   Genes: WP_003086629.1

3. CTP synthase  NH3, EC 6.3.4.2
   ATP + Ammonium + UTP => ADP + CTP + 2 H+ + Phosphate  (cytosol)
   Genes: WP_003090286.1

4. 5-Methylcytosine aminohydrolase, EC 3.5.4.1
   H+ + H2O + 5-Methylcytosine <=> Ammonium + Thymine  (cytosol)
   Genes: WP_003089634.1

Subsystem: Nucleotide Metabolism